A KEGG organism pathway
Organism: Vibrio ziniensis (Prokaryotes > Bacteria > other Gammaproteobacteria > Vibrio)
Derived from the reference map by orthology, which does not show that the pathway is active here.
Only part of this genome's gene assignments is listed here.

## Reaction sequence 1
1. Phosphoenolpyruvate + D-Erythrose 4-phosphate => 2-Dehydro-3-deoxy-D-arabino-heptonate 7-phosphate. Phosphoenolpyruvate + D-Erythrose 4-phosphate + H2O <=> 2-Dehydro-3-deoxy-D-arabino-heptonate 7-phosphate + Orthophosphate (R01826, EC 2.5.1.54). Catalysed by 3-deoxy-7-phosphoheptulonate synthase: G5S32_06900.
2. 2-Dehydro-3-deoxy-D-arabino-heptonate 7-phosphate => 3-Dehydroquinate. 2-Dehydro-3-deoxy-D-arabino-heptonate 7-phosphate <=> 3-Dehydroquinate + Orthophosphate (R03083, EC 4.2.3.4). Catalysed by 3-dehydroquinate synthase: aroB (G5S32_01205).
3. 3-Dehydroquinate <=> 3-Dehydroshikimate. 3-Dehydroquinate <=> 3-Dehydroshikimate + H2O (R03084, EC 4.2.1.10). Catalysed by 3-dehydroquinate dehydratase II: aroQ (G5S32_13745).
4. 3-Dehydroshikimate <=> Shikimate. Shikimate + NADP+ <=> 3-Dehydroshikimate + NADPH + H+ (R02413, EC 1.1.1.25). Catalysed by shikimate dehydrogenase: aroE (G5S32_00225).
5. Shikimate => Shikimate 3-phosphate. ATP + Shikimate <=> ADP + Shikimate 3-phosphate (R02412, EC 2.7.1.71). Catalysed by shikimate kinase: aroK (G5S32_01200).
6. Shikimate 3-phosphate <=> 5-O-(1-Carboxyvinyl)-3-phosphoshikimate. Phosphoenolpyruvate + Shikimate 3-phosphate <=> Orthophosphate + 5-O-(1-Carboxyvinyl)-3-phosphoshikimate (R03460, EC 2.5.1.19). Catalysed by 3-phosphoshikimate 1-carboxyvinyltransferase: aroA (G5S32_08915).
7. 5-O-(1-Carboxyvinyl)-3-phosphoshikimate => Chorismate. 5-O-(1-Carboxyvinyl)-3-phosphoshikimate <=> Chorismate + Orthophosphate (R01714, EC 4.2.3.5). Catalysed by chorismate synthase: aroC (G5S32_10535).

## Reaction sequence 2 (genes listed for only part of it)
1. Chorismate => Anthranilate. Reaction R00985 or R00986.
2. Anthranilate <=> N-(5-Phospho-D-ribosyl)anthranilate. N-(5-Phospho-D-ribosyl)anthranilate + Diphosphate <=> Anthranilate + 5-Phospho-alpha-D-ribose 1-diphosphate (R01073, EC 2.4.2.18). Catalysed by anthranilate phosphoribosyltransferase: trpD (G5S32_05685).
3. N-(5-Phospho-D-ribosyl)anthranilate <=> 1-(2-Carboxyphenylamino)-1-deoxy-D-ribulose 5-phosphate (R03509, EC 5.3.1.24). Catalysed by indole-3-glycerol phosphate synthase / phosphoribosylanthranilate isomerase: trpCF (G5S32_05680).
4. 1-(2-Carboxyphenylamino)-1-deoxy-D-ribulose 5-phosphate <=> Indoleglycerol phosphate. 1-(2-Carboxyphenylamino)-1-deoxy-D-ribulose 5-phosphate <=> Indoleglycerol phosphate + CO2 + H2O (R03508, EC 4.1.1.48). Catalysed by indole-3-glycerol phosphate synthase / phosphoribosylanthranilate isomerase: trpCF.
5. Indoleglycerol phosphate <=> L-Tryptophan. L-Serine + Indoleglycerol phosphate <=> L-Tryptophan + D-Glyceraldehyde 3-phosphate + H2O (R02722, EC 4.2.1.20). Catalysed by tryptophan synthase alpha chain: trpA (G5S32_05670); tryptophan synthase beta chain: trpB (G5S32_05675).

## Reaction sequence 3 (genes listed for only part of it)
1. Chorismate <=> Prephenate (R01715, EC 5.4.99.5). Catalysed by chorismate mutase / prephenate dehydratase: pheA (G5S32_03020); chorismate mutase / prephenate dehydrogenase: tyrA (G5S32_02980).
2. Prephenate => Phenylpyruvate. Prephenate <=> Phenylpyruvate + H2O + CO2 (R01373, EC 4.2.1.51). Catalysed by chorismate mutase / prephenate dehydratase: pheA.
3. Phenylpyruvate <=> L-Phenylalanine. Reaction R00694.

## Further reactions
* Prephenate <=> 3-(4-Hydroxyphenyl)pyruvate. Prephenate + NAD+ <=> 3-(4-Hydroxyphenyl)pyruvate + CO2 + NADH + H+ (R01728, EC 1.3.1.12). Catalysed by chorismate mutase / prephenate dehydrogenase: tyrA.
* L-Arogenate => L-Phenylalanine. L-Arogenate <=> L-Phenylalanine + H2O + CO2 (R00691, EC 4.2.1.51). Catalysed by chorismate mutase / prephenate dehydratase: pheA.
* Indoleglycerol phosphate <=> Indole. Indoleglycerol phosphate <=> Indole + D-Glyceraldehyde 3-phosphate (R02340, EC 4.2.1.20). Catalysed by tryptophan synthase alpha chain: trpA; tryptophan synthase beta chain: trpB.
* Indole => L-Tryptophan. L-Serine + Indole <=> L-Tryptophan + H2O (R00674, EC 4.2.1.20). Catalysed by tryptophan synthase alpha chain: trpA; tryptophan synthase beta chain: trpB.

This pathway is Phenylalanine, tyrosine and tryptophan biosynthesis - Vibrio ziniensis.
KEGG pathway vzi00400
Class: Metabolism > Amino acid metabolism

## Modules complete in this genome
* Shikimate pathway, phosphoenolpyruvate + erythrose-4P => chorismate (M00022)
* Tryptophan biosynthesis, chorismate => tryptophan (M00023)
* Phenylalanine biosynthesis, chorismate => phenylpyruvate => phenylalanine (M00024)
* Tyrosine biosynthesis, chorismate => HPP => tyrosine (M00025)
